KBase model GCF_000190315.1: Inorganic Ion Transport and Metabolism
Organism: Vulcanisaeta moutnovskia 768-28
6 reactions and 4 genes.
The model file names no subsystems; reactions are grouped by the subsystem or pathway that their identifiers have in BiGG, VMH, KEGG or MetaCyc, so a group may be only a fragment of its pathway.

reaction | equation | compartment | EC | gene rule | PMID
rxn05625_c0: nitrite transport in via proton symport, reversible | H+ [extracellular space] + Nitrite [extracellular space] <=> H+ [cytosol] + Nitrite [cytosol] | several | - | VMUT_RS02790 | -
rxn05516_c0: Cadmium-translocating P-type ATPase | H2O [cytosol] + ATP [cytosol] + Cd2+ [cytosol] => ADP [cytosol] + Phosphate [cytosol] + H+ [cytosol] + Cd2+ [extracellular space] | several | 3.6.3.3, 3.6.3.46, 3.A.3.-.- | VMUT_RS02125 and VMUT_RS02530 | -
rxn05555_c0: iron (II) transport via ABC system | H2O [cytosol] + ATP [cytosol] + Fe2+ [extracellular space] => ADP [cytosol] + Phosphate [cytosol] + H+ [cytosol] + Fe2+ [cytosol] | several | - | feoB | -
rxn05195_c0: ATP phosphohydrolase (ferric-ion-transporting) | H2O [cytosol] + ATP [cytosol] + fe3 [extracellular space] => ADP [cytosol] + Phosphate [cytosol] + H+ [cytosol] + fe3 [cytosol] | several | 3.6.3.30, 7.2.2.e | - | -
rxn10343_c0: Mercury (Hg+2) ABC transporter | H2O [cytosol] + ATP [cytosol] + Hg2+ [cytosol] => ADP [cytosol] + Phosphate [cytosol] + H+ [cytosol] + Hg2+ [extracellular space] | several | - | VMUT_RS02125 and VMUT_RS02530 | -
rxn05150_c0: zinc transport via ABC system | H2O [cytosol] + ATP [cytosol] + Zn2+ [extracellular space] => ADP [cytosol] + Phosphate [cytosol] + Zn2+ [cytosol] + H+ [cytosol] | several | 3.A.1.15.-, 7.2.2.s | - | -

Genes: VMUT_RS02790, VMUT_RS02125, VMUT_RS02530, feoB